Lipid IV(A) biosynthesis in Candidatus Atelocyanobacterium thalassa isolate ALOHA

Class: Glycolipid biosynthesis. Proteins placed by automatic annotation (unreviewed entries).

Sub-pathway: lipid IV(A) from (3R)-3-hydroxytetradecanoyl-[acyl-carrier-protein] and UDP-N-acetyl-alpha-D-glucosamine
Step 1 of 6: acyl-[acyl-carrier-protein]--UDP-N-acetylglucosamine O-acyltransferase (EC 2.3.1.129). Genes: lpxA (UCYN_01230, D3EN26)
  a (3R)-hydroxyacyl-[ACP] + UDP-N-acetyl-alpha-D-glucosamine = a UDP-3-O-[(3R)-3-hydroxyacyl]-N-acetyl-alpha-D-glucosamine + holo-[ACP] [RHEA:67812]
Step 2 of 6: UDP-3-O-acyl-N-acetylglucosamine deacetylase (EC 3.5.1.108). Genes: lpxC (UCYN_03720, D3ENQ9)
  a UDP-3-O-[(3R)-3-hydroxyacyl]-N-acetyl-alpha-D-glucosamine + H2O = a UDP-3-O-[(3R)-3-hydroxyacyl]-alpha-D-glucosamine + acetate [RHEA:67816]
